Pentose phosphate pathway in Hydrogenovibrio thermophilus

Class: Carbohydrate degradation. Proteins placed by automatic annotation (unreviewed entries).

Sub-pathway: D-ribose 5-phosphate from D-ribulose 5-phosphate (non-oxidative stage)
Step 1 of 1: ribose-5-phosphate isomerase (EC 5.3.1.6). Genes: rpiA (EPV75_08455, A0A410H448)
  aldehydo-D-ribose 5-phosphate = D-ribulose 5-phosphate [RHEA:14657]

Sub-pathway: D-ribulose 5-phosphate from D-glucose 6-phosphate (oxidative stage)
Step 1 of 3: glucose-6-phosphate dehydrogenase (NADP(+)) (EC 1.1.1.49); glucose-6-phosphate dehydrogenase [NAD(P)(+)] (EC 1.1.1.363). Genes: zwf (EPV75_06685, A0A410H383)
  D-glucose 6-phosphate + NADP(+) = 6-phospho-D-glucono-1,5-lactone + NADPH + H(+) [RHEA:15841]
Step 2 of 3: 6-phosphogluconolactonase (EC 3.1.1.31). Genes: pgl (EPV75_06680, A0A410H6A6)
  6-phospho-D-glucono-1,5-lactone + H2O = 6-phospho-D-gluconate + H(+) [RHEA:12556]
Step 3 of 3: phosphogluconate dehydrogenase (NADP(+)-dependent, decarboxylating) (EC 1.1.1.44). Genes: gnd (EPV75_06690, A0A410H373)
  6-phospho-D-gluconate + NADP(+) = D-ribulose 5-phosphate + CO2 + NADPH [RHEA:10116]
